# Bglap
Organism: Mus musculus (translated from human by orthology)
Evidence: text mining, prediction, high-throughput screens or automatic expansion of pathway diagrams; not curated as such by hand
Identifier: P86546
Protein name: Osteocalcin

Text-mined or predicted regulation:
Sp1 induces transcription of Bglap [ExTRI, GEREDB; PMID 11684680, 12700237, 21820092, 8055923, 8910434]
Sp3 (Transcription factor Sp3) induces transcription of Bglap [ExTRI; PMID 11472836, 12700237, 21820092]
Cebpg (CCAAT/enhancer-binding protein gamma) induces transcription of Bglap [ExTRI; PMID 11668178, 15713650]
Ncoa1 (Nuclear receptor coactivator 1) induces transcription of Bglap [ExTRI; PMID 17218095, 17786964]
Nfatc1 represses transcription of Bglap [ExTRI, GEREDB; PMID 16041384, 19463978]
Runx1 induces transcription of Bglap [ExTRI, GEREDB; PMID 8537354, 8643513]
Smad1 (SMAD family member 1) induces transcription of Bglap [ExTRI, GEREDB; PMID 12082094, 12151083]
Tbp (TATA-box-binding protein) induces transcription of Bglap [ExTRI; PMID 9303434, 9388207]
Tbx15 (T-box transcription factor TBX15) induces transcription of Bglap [ExTRI; PMID 23092676, 9819228]
Ar (Androgen receptor) induces transcription of Bglap [GEREDB; PMID 19389811]
Crebzf (CREB/ATF bZIP transcription factor) induces transcription of Bglap [ExTRI; PMID 24389415]
Crem (cAMP-responsive element modulator) induces transcription of Bglap [ExTRI; PMID 18460422]
Ddit3 (DDIT3 upstream open reading frame protein) represses transcription of Bglap [GEREDB; PMID 16880521]
Ddit3 (DNA damage-inducible transcript 3 protein) represses transcription of Bglap [GEREDB; PMID 16880521]
Dmtf1 (Cyclin-D-binding Myb-like transcription factor 1) induces transcription of Bglap [ExTRI; PMID 18974605]
Egr2 (E3 SUMO-protein ligase EGR2) induces transcription of Bglap [ExTRI; PMID 15751078]
Esr1 (Estrogen receptor) induces transcription of Bglap [ExTRI; PMID 16705189]
Foxq1 (Forkhead box protein Q1) induces transcription of Bglap [ExTRI; PMID 9231754]
Glis3 induces transcription of Bglap [GEREDB; PMID 17488195]
Hes1 (Transcription factor HES-1) induces transcription of Bglap [ExTRI; PMID 19670267]
Hivep2 (Transcription factor HIVEP2) induces transcription of Bglap [ExTRI, GEREDB; PMID 17311925]
Hr induces transcription of Bglap [ExTRI; PMID 22732553]
Kat7 (Histone acetyltransferase KAT7) induces transcription of Bglap [ExTRI; PMID 12697832]
Kdm5a (Lysine-specific demethylase 5A) induces transcription of Bglap [ExTRI; PMID 21604327]
Nr2c2 (Nuclear receptor subfamily 2 group C member 2) induces transcription of Bglap [ExTRI; PMID 22676849]
Rela (Transcription factor p65) induces transcription of Bglap [ExTRI; PMID 15211579]
Rora (Nuclear receptor ROR-alpha) induces transcription of Bglap [ExTRI; PMID 10900268]
Smad2 (SMAD family member 2) represses transcription of Bglap [GEREDB; PMID 9812998]
Smad5 (SMAD family member 5) induces transcription of Bglap [GEREDB; PMID 12082094]
Smad9 (SMAD family member 9) induces transcription of Bglap [GEREDB; PMID 12082094]
Spi1 (Transcription factor PU.1) induces transcription of Bglap [ExTRI; PMID 10022617]
Tbx3 (T-box transcription factor TBX3) represses transcription of Bglap [GEREDB; PMID 19115250]
Zbtb16 represses transcription of Bglap [GEREDB; PMID 16547399]
Zbtb17 (Zinc finger and BTB domain-containing protein 17) induces transcription of Bglap [ExTRI; PMID 9256341]
Zbtb32 induces transcription of Bglap [GEREDB; PMID 17171645]
Zfp384 represses transcription of Bglap [ExTRI, GEREDB; PMID 12023967]